A KEGG organism pathway
Organism: Pseudanabaenococcus habilitatus (Prokaryotes > Bacteria > Cyanobacteriota > Pseudanabaenococcus)
Genes are placed on KEGG's reference pathway by orthology. The organism may not use every step.

## Genes
* Syn7502_00859: DNA mismatch repair protein MutS [K03555]
* Syn7502_00185: MutS2 family protein [K07456]
* Syn7502_00398: DNA mismatch repair protein MutL [K03572]
* Syn7502_03501: ATP-dependent DNA helicase PcrA [K03657; EC 5.6.2.4]
* Syn7502_03517: DNA/RNA helicase, superfamily I [K03657; EC 5.6.2.4]
* Syn7502_02834: Exodeoxyribonuclease VII large subunit [K03601; EC 3.1.11.6]
* Syn7502_02835: exonuclease VII small subunit [K03602; EC 3.1.11.6]
* Syn7502_03609: exonuclease VII small subunit [K03602; EC 3.1.11.6]
* Syn7502_01098: single-stranded-DNA-specific exonuclease RecJ [K07462; EC 3.1.-.-]
* Syn7502_02524: single-stranded-DNA-specific exonuclease RecJ [K07462; EC 3.1.-.-]
* Syn7502_03541: single stranded DNA-binding protein [K03111]
* Syn7502_00018: DNA polymerase III, alpha subunit [K02337; EC 2.7.7.7]
* Syn7502_01709: DNA-directed DNA polymerase III PolC [K02337; EC 2.7.7.7]
* Syn7502_01091: DNA polymerase III, beta subunit [K02338; EC 2.7.7.7]
* Syn7502_03377: DNA polymerase III, subunit gamma/tau [K02343; EC 2.7.7.7]
* Syn7502_02482: DNA polymerase III, delta subunit [K02340; EC 2.7.7.7]
* Syn7502_02621: hypothetical protein [K02341; EC 2.7.7.7]
* Syn7502_00495: DNA ligase, NAD-dependent [K01972; EC 6.5.1.2]
* Syn7502_02118: site-specific DNA methylase [K06223; EC 2.1.1.72]
* Syn7502_03559: DNA adenine methylase Dam [K06223; EC 2.1.1.72]

The pathway described above: Mismatch repair - Pseudanabaenococcus habilitatus
KEGG pathway synp03430
Class: Genetic Information Processing > Replication and repair
